CTP biosynthesis via de novo pathway in Nocardioides mangrovicus

Class: Pyrimidine metabolism. Proteins placed by automatic annotation (unreviewed entries).

Sub-pathway: UDP from UMP (UMPK route)
Step 1 of 1: UMP kinase (EC 2.7.4.22). Genes: pyrH (D9V37_09570, A0A3L8P085)
  UMP + ATP = UDP + ADP [RHEA:24400]

Sub-pathway: CTP from UDP
Step 2 of 2: CTP synthase (glutamine hydrolyzing) (EC 6.3.4.2). Genes: pyrG (D9V37_05035, A0A3L8P527)
  UTP + L-glutamine + ATP + H2O = CTP + L-glutamate + ADP + phosphate + 2 H(+) [RHEA:26426]
  UTP + NH4(+) + ATP = CTP + ADP + phosphate + 2 H(+) [RHEA:16597]
  L-glutamine + H2O = L-glutamate + NH4(+) [RHEA:15889]
